Organism: Bordetella petrii DSM 12804, genome GCF_000067205.1 (Betaproteobacteria); 33 of 33 orthologous groups of one pathway present.

- RplA, Ribosomal protein L1 (COG0081): BPET_RS25125 (WP_012251785.1, 232 aa)
- RplB, Ribosomal protein L2 (COG0090): BPET_RS25030 (WP_012251766.1, 275 aa)
- RplC, Ribosomal protein L3 (COG0087): BPET_RS25045 (WP_162098136.1, 229 aa)
- RplD, Ribosomal protein L4 (COG0088): BPET_RS25040 (WP_012251768.1, 205 aa)
- RplE, Ribosomal protein L5 (COG0094): BPET_RS24980 (WP_012251757.1, 179 aa)
- RplF, Ribosomal protein L6P/L9E (COG0097): BPET_RS24965 (WP_012251754.1, 177 aa)
- RplI, Ribosomal protein L9 (COG0359): BPET_RS15465 (WP_012249959.1, 151 aa)
- RplJ, Ribosomal protein L10 (COG0244): BPET_RS25120 (WP_012251784.1, 174 aa)
- RplK, Ribosomal protein L11 (COG0080): BPET_RS25130 (WP_012251786.1, 143 aa)
- RplL, Ribosomal protein L7/L12 (COG0222): BPET_RS25115 (WP_012251783.1, 126 aa)
- RplM, Ribosomal protein L13 (COG0102): BPET_RS02980 (WP_012247615.1, 142 aa)
- RplN, Ribosomal protein L14 (COG0093): BPET_RS24990 (WP_003806916.1, 122 aa)
- RplO, Ribosomal protein L15 (COG0200): BPET_RS24945 (WP_012251750.1, 146 aa)
- RplP, Ribosomal protein L16/L10AE (COG0197): BPET_RS25010 (WP_006389610.1, 138 aa)
- RplQ, Ribosomal protein L17 (COG0203): BPET_RS24910 (WP_012251745.1, 131 aa)
- RplR, Ribosomal protein L18 (COG0256): BPET_RS24960 (WP_012251753.1, 121 aa)
- RplS, Ribosomal protein L19 (COG0335): BPET_RS09725 (WP_012248836.1, 126 aa)
- RplT, Ribosomal protein L20 (COG0292): BPET_RS13360 (WP_012249551.1, 119 aa)
- RplU, Ribosomal protein L21 (COG0261): BPET_RS23675 (WP_012251502.1, 103 aa)
- RplV, Ribosomal protein L22 (COG0091): BPET_RS25020 (WP_012251764.1, 109 aa)
- RplW, Ribosomal protein L23 (COG0089): BPET_RS25035 (WP_012251767.1, 98 aa)
- RplX, Ribosomal protein L24 (COG0198): BPET_RS24985 (WP_012251758.1, 106 aa)
- RplY, Ribosomal protein L25 (general stress protein Ctc) (COG1825): BPET_RS20310 (WP_012250891.1, 207 aa)
- RpmA, Ribosomal protein L27 (COG0211): BPET_RS23680 (WP_012251503.1, 86 aa)
- RpmB, Ribosomal protein L28 (COG0227): BPET_RS16790 (WP_012250213.1, 78 aa)
- RpmC, Ribosomal protein L29 (COG0255): BPET_RS25005 (WP_012251762.1, 63 aa)
- RpmD, Ribosomal protein L30/L7E (COG1841): BPET_RS24950 (WP_012251751.1, 61 aa)
- RpmE, Ribosomal protein L31 (COG0254): BPET_RS15990 (WP_041862984.1, 88 aa)
- RpmF, Ribosomal protein L32 (COG0333): BPET_RS08905 (WP_006389284.1, 60 aa)
- RpmG, Ribosomal protein L33 (COG0267): BPET_RS16795 (WP_003810296.1, 55 aa)
- RpmH, Ribosomal protein L34 (COG0230): BPET_RS25375 (WP_003800771.1, 44 aa)
- RpmI, Ribosomal protein L35 (COG0291): BPET_RS13365 (WP_012249552.1, 65 aa)
- RpmJ, Ribosomal protein L36 (COG0257): BPET_RS26300 (WP_003806928.1, 37 aa)

Pathway or system: Ribosome 50S subunit.
